Organism: Flagellimonas sediminis. Proteins placed by automatic annotation (unreviewed entries).

Member: 3-deoxy-8-phosphooctulonate synthase (EC 2.5.1.55). Genes: kdsA (GTK07_09610, A0A6I5KUY8)
  D-arabinose 5-phosphate + phosphoenolpyruvate + H2O = 3-deoxy-alpha-D-manno-2-octulosonate-8-phosphate + phosphate [RHEA:14053]

Pathway: lipopolysaccharide biosynthesis (bacterial outer membrane biogenesis) in Flagellimonas sediminis.
